Pectin degradation in Maribacter orientalis

Class: Glycan metabolism. Proteins placed by automatic annotation (unreviewed entries).

Sub-pathway: 2-dehydro-3-deoxy-D-gluconate from pectin
Step 4 of 5: 5-dehydro-4-deoxy-D-glucuronate isomerase (EC 5.3.1.17). Genes: kduI (SAMN04488008_103216, A0A1H7NKI7)
  5-dehydro-4-deoxy-D-glucuronate = 3-deoxy-D-glycero-2,5-hexodiulosonate [RHEA:23896]
